Organism: Desulfatibacillum aliphaticivorans. Proteins placed by automatic annotation (unreviewed entries).

Member: D-alanine--D-alanine ligase (EC 6.3.2.4). Genes: ddl (Dalk_3244, B8FGM5)
  2 D-alanine + ATP = D-alanyl-D-alanine + ADP + phosphate + H(+) [RHEA:11224]
Member: UDP-N-acetylmuramate dehydrogenase (EC 1.3.1.98). Genes: murB (Dalk_3129, B8FBR6)
  UDP-N-acetyl-alpha-D-muramate + NADP(+) = UDP-N-acetyl-3-O-(1-carboxyvinyl)-alpha-D-glucosamine + NADPH + H(+) [RHEA:12248]
Member: glutamate racemase (EC 5.1.1.3). Genes: murI (Dalk_5046, B8FDT6)
  L-glutamate = D-glutamate [RHEA:12813]
Member: UDP-N-acetylmuramate--L-alanine ligase (EC 6.3.2.8). Genes: Dalk_2211 (B8FF87)
  UDP-N-acetyl-alpha-D-muramate + L-alanine + ATP = UDP-N-acetyl-alpha-D-muramoyl-L-alanine + ADP + phosphate + H(+) [RHEA:23372]
Member: UDP-N-acetylmuramoyl-L-alanyl-D-glutamate--2,6-diaminopimelate ligase (EC 6.3.2.13). Genes: murE (Dalk_3136, B8FBS3)
  UDP-N-acetyl-alpha-D-muramoyl-L-alanyl-D-glutamate + meso-2,6-diaminopimelate + ATP = UDP-N-acetyl-alpha-D-muramoyl-L-alanyl-gamma-D-glutamyl-meso-2,6-diaminopimelate + ADP + phosphate + H(+) [RHEA:23676]
Member: peptidoglycan glycosyltransferase (EC 2.4.99.28). Genes: Dalk_0305 (B8F8Y2), Dalk_4811 (B8FD57), rodA (Dalk_3633, B8FGU1), Dalk_0613 (B8FJP0)
  [GlcNAc-(1->4)-Mur2Ac(oyl-L-Ala-gamma-D-Glu-L-Lys-D-Ala-D-Ala)](n)-di-trans,octa-cis-undecaprenyl diphosphate + beta-D-GlcNAc-(1->4)-Mur2Ac(oyl-L-Ala-gamma-D-Glu-L-Lys-D-Ala-D-Ala)-di-trans,octa-cis-undecaprenyl diphosphate = [GlcNAc-(1->4)-Mur2Ac(oyl-L-Ala-gamma-D-Glu-L-Lys-D-Ala-D-Ala)](n+1)-di-trans,octa-cis-undecaprenyl diphosphate + di-trans,octa-cis-undecaprenyl diphosphate + H(+) [RHEA:23708]
Member: UDP-N-acetylmuramoyl-tripeptide--D-alanyl-D-alanine ligase (EC 6.3.2.10). Genes: murF (Dalk_3135, B8FBS2)
  D-alanyl-D-alanine + UDP-N-acetyl-alpha-D-muramoyl-L-alanyl-gamma-D-glutamyl-meso-2,6-diaminopimelate + ATP = UDP-N-acetyl-alpha-D-muramoyl-L-alanyl-gamma-D-glutamyl-meso-2,6-diaminopimeloyl-D-alanyl-D-alanine + ADP + phosphate + H(+) [RHEA:28374]
Member: undecaprenyldiphospho-muramoylpentapeptide beta-N-acetylglucosaminyltransferase (EC 2.4.1.227). Genes: murG (Dalk_3131, B8FBR8)
  di-trans,octa-cis-undecaprenyl diphospho-N-acetyl-alpha-D-muramoyl-L-alanyl-D-glutamyl-meso-2,6-diaminopimeloyl-D-alanyl-D-alanine + UDP-N-acetyl-alpha-D-glucosamine = di-trans,octa-cis-undecaprenyl diphospho-[N-acetyl-alpha-D-glucosaminyl-(1->4)]-N-acetyl-alpha-D-muramoyl-L-alanyl-D-glutamyl-meso-2,6-diaminopimeloyl-D-alanyl-D-alanine + UDP + H(+) [RHEA:31227]
Other members. Genes: Dalk_3479 (B8FBW2), Dalk_3021 (B8FL76), murJ (Dalk_4414, B8FNC4)

Pathway: peptidoglycan biosynthesis (cell wall biogenesis) in Desulfatibacillum aliphaticivorans.
